Organism: Physcomitrium patens
Source: MapMan bin assignment (MapMan 3, cosmoss V1.6)

Subgroup 1 (47):
Pp1s256_10V6.1, Pp1s171_107V6.1, Pp1s628_7V6.1, Pp1s13_200V6.1, Pp1s171_107V6.3, Pp1s472_14V6.1, Pp1s51_303V6.1, Pp1s182_81V6.1, Pp1s214_66V6.2, Pp1s214_66V6.1, Pp1s186_25V6.2, Pp1s214_66V6.3, Pp1s215_109V6.2, Pp1s1_625V6.1, Pp1s186_25V6.1, Pp1s6_312V6.2, Pp1s215_109V6.1, Pp1s76_196V6.1, Pp1s54_55V6.1, Pp1s28_319V6.1, Pp1s463_10V6.1, Pp1s6_312V6.1, Pp1s186_26V6.2, Pp1s6_313V6.1, Pp1s177_13V6.1,
Pp1s12_390V6.1, Pp1s27_97V6.1, Pp1s186_26V6.1, Pp1s102_151V6.1, Pp1s19_13V6.1, Pp1s155_34V6.1, Pp1s254_3V6.1, Pp1s463_11V6.1, Pp1s155_36V6.1, Pp1s19_13V6.2, Pp1s254_3V6.2, Pp1s51_305V6.1, Pp1s1_629V6.1, Pp1s84_283V6.1, Pp1s1_21V6.1, Pp1s52_157V6.1, Pp1s113_77V6.1, Pp1s472_15V6.1, Pp1s215_109V6.3, Pp1s28_315V6.1, Pp1s58_244V6.1, Pp1s628_3V6.1

PSII polypeptide subunits (64):
Pp1s31_66V6.1, Pp1s241_86V6.2, Pp1s135_79V6.1, Pp1s12_176V6.1, Pp1s116_110V6.1, Pp1s54_166V6.1, Pp1s61_321V6.1, Pp1s355_8V6.1, Pp1s101_95V6.4, Pp1s221_76V6.3, Pp1s2377_1V6.1, Pp1s306_84V6.1, Pp1s2168_2V6.1, Pp1s54_216V6.2, Pp1s60_65V6.1, Pp1s41_281V6.1, Pp1s265_33V6.1, Pp1s221_76V6.1, Pp1s27_266V6.1, Pp1s13_430V6.1, Pp1s6_202V6.1, Pp1s75_141V6.1, Pp1s22_380V6.1, Pp1s307_12V6.1, Pp1s41_264V6.1,
Pp1s33_127V6.1, Pp1s421_3V6.1, Pp1s185_110V6.1, Pp1s71_77V6.1, Pp1s80_16V6.1, Pp1s63_71V6.1, Pp1s212_61V6.1, Pp1s54_216V6.1, Pp1s30_39V6.2, Pp1s25_66V6.1, Pp1s311_70V6.2, Pp1s249_53V6.1, Pp1s455_8V6.2, Pp1s190_104V6.1, Pp1s101_95V6.1, Pp1s11_39V6.1, Pp1s25_66V6.2, Pp1s311_70V6.1, Pp1s221_76V6.2, Pp1s22_380V6.2, Pp1s12_176V6.2, Pp1s101_95V6.2, Pp1s59_73V6.1, Pp1s71_61V6.1, Pp1s131_184V6.1,
Pp1s88_182V6.1, Pp1s455_8V6.1, Pp1s54_216V6.3, Pp1s33_127V6.2, Pp1s27_263V6.1, Pp1s54_167V6.1, Pp1s31_66V6.2, Pp1s15_409V6.1, Pp1s241_86V6.1, Pp1s101_95V6.3, Pp1s11_39V6.2, Pp1s30_39V6.1, Pp1s185_111V6.1, Pp1s212_55V6.1

Biogenesis (2):
Pp1s43_234V6.1, Pp1s43_234V6.2

LHC biogenesis (4):
Pp1s103_65V6.1, Pp1s64_4V6.2, Pp1s41_68V6.1, Pp1s64_4V6.1

MapMan bin: PS > lightreaction > photosystem II
Identifier: 1.1.1
Parent bin: PS > lightreaction
Child terms with annotated genes: PS > lightreaction > photosystem II > LHC-II (47); PS > lightreaction > photosystem II > PSII polypeptide subunits (64); PS > lightreaction > photosystem II > biogenesis (2); PS > lightreaction > photosystem II > LHC biogenesis (4)
